Tetrahydrofolate biosynthesis in Dethiobacter alkaliphilus AHT 1

Class: Cofactor biosynthesis. Proteins placed by automatic annotation (unreviewed entries).

Sub-pathway: 2-amino-4-hydroxy-6-hydroxymethyl-7,8-dihydropteridine diphosphate from 7,8-dihydroneopterin triphosphate
Step 3 of 4: dihydroneopterin aldolase (EC 4.1.2.25). Genes: DealDRAFT_0337 (C0GCX8)
  7,8-dihydroneopterin = 6-hydroxymethyl-7,8-dihydropterin + glycolaldehyde [RHEA:10540]
Step 4 of 4: 2-amino-4-hydroxy-6-hydroxymethyldihydropteridine diphosphokinase (EC 2.7.6.3). Genes: DealDRAFT_0338 (C0GCX9)
  6-hydroxymethyl-7,8-dihydropterin + ATP = (7,8-dihydropterin-6-yl)methyl diphosphate + AMP + H(+) [RHEA:11412]

Sub-pathway: 7,8-dihydrofolate from 2-amino-4-hydroxy-6-hydroxymethyl-7,8-dihydropteridine diphosphate and 4-aminobenzoate
Step 1 of 2: dihydropteroate synthase (EC 2.5.1.15). Genes: DealDRAFT_0336 (C0GCX7)
  (7,8-dihydropterin-6-yl)methyl diphosphate + 4-aminobenzoate = 7,8-dihydropteroate + diphosphate [RHEA:19949]
